EMBL GEMs Lactobacillus xiangfangensis LMG 26013: Threonine and Lysine Metabolism
Organism: Lactobacillus xiangfangensis LMG 26013
13 reactions and 17 genes.
The model file names no subsystems; reactions are grouped by the subsystem or pathway that their identifiers have in BiGG, VMH, KEGG or MetaCyc, so a group may be only a fragment of its pathway.

1. Aspartate kinase (ASPK), EC 2.7.2.4
   L-Aspartate + ATP <=> 4-Phospho-L-aspartate + ADP  (cytosol)
   Genes: WP_057705127.1 or WP_057707645.1

2. Aspartate-semialdehyde dehydrogenase (ASAD), EC 1.2.1.11
   L-Aspartate 4-semialdehyde + Nicotinamide adenine dinucleotide phosphate + Phosphate <=> 4-Phospho-L-aspartate + H+ + Nicotinamide adenine dinucleotide phosphate - reduced  (cytosol)
   Genes: WP_057707933.1

3. L-allo-threonine dehydrogenase (ATHRDHr), EC 1.1.1.381
   L-Allo-threonine + Nicotinamide adenine dinucleotide phosphate <=> L-2-Amino-3-oxobutanoate + H+ + Nicotinamide adenine dinucleotide phosphate - reduced  (cytosol)
   Genes: WP_057706002.1 or WP_057707001.1 or WP_057707319.1

4. Homoserine dehydrogenase (NADPH) (HSDy), EC 1.1.1.3
   L-Homoserine + Nicotinamide adenine dinucleotide phosphate <=> L-Aspartate 4-semialdehyde + H+ + Nicotinamide adenine dinucleotide phosphate - reduced  (cytosol)
   Genes: WP_057706935.1 or WP_057707875.1

5. Dihydrodipicolinate synthase (DHDPS)
   L-Aspartate 4-semialdehyde + Pyruvate => 2,3-Dihydrodipicolinate + H+ + 2 H2O  (cytosol)
   Genes: WP_057705225.1

6. Dihydrodipicolinate reductase (NADPH) (DHDPRy), EC 1.3.1.26
   2,3-Dihydrodipicolinate + H+ + Nicotinamide adenine dinucleotide phosphate - reduced => Nicotinamide adenine dinucleotide phosphate + 2,3,4,5-Tetrahydrodipicolinate  (cytosol)
   Genes: WP_057707199.1

7. Tetrahydrodipicolinate succinylase (THDPS), EC 2.3.1.117
   H2O + Succinyl-CoA + 2,3,4,5-Tetrahydrodipicolinate => Coenzyme A + N-Succinyl-2-L-amino-6-oxoheptanedioate  (cytosol)

8. Succinyldiaminopimelate transaminase (SDPTA), EC 2.6.1.17
   2-Oxoglutarate + N-Succinyl-LL-2,6-diaminoheptanedioate <=> L-Glutamate + N-Succinyl-2-L-amino-6-oxoheptanedioate  (cytosol)

9. Homoserine kinase (HSK), EC 2.7.1.39
   ATP + L-Homoserine => ADP + H+ + O-Phospho-L-homoserine  (cytosol)
   Genes: WP_057706934.1

10. Threonine synthase (THRS), EC 4.2.3.1
   H2O + O-Phospho-L-homoserine => Phosphate + L-Threonine  (cytosol)
   Genes: WP_057707381.1

11. Succinyl-diaminopimelate desuccinylase (SDPDS), EC 3.5.1.18
   H2O + N-Succinyl-LL-2,6-diaminoheptanedioate => LL-2,6-Diaminoheptanedioate + Succinate  (cytosol)
   Genes: WP_057705827.1 or WP_057707383.1 or WP_057707543.1

12. Diaminopimelate epimerase (DAPE), EC 5.1.1.7
   LL-2,6-Diaminoheptanedioate <=> Meso-2,6-Diaminoheptanedioate  (cytosol)
   Genes: WP_083491605.1

13. Diaminopimelate decarboxylase (DAPDC), EC 4.1.1.20
   Meso-2,6-Diaminoheptanedioate + H+ => CO2 + L-Lysine  (cytosol)
   Genes: WP_057707073.1

Genes: WP_057707933.1, WP_057705127.1, WP_057707645.1, WP_057706002.1, WP_057707001.1, WP_057707319.1, WP_057707073.1, WP_083491605.1, WP_057707199.1, WP_057705225.1, WP_057706935.1, WP_057707875.1, WP_057706934.1, WP_057705827.1, WP_057707383.1, WP_057707543.1, WP_057707381.1